Organism: Prunus persica
Source: PpersicaCyc enzyme list, placed on PMN pathways by enzyme name (computationally predicted pathway/genome database)

Reaction steps:
1. methylglyoxal + glutathione => (R)-S-lactoylglutathione (EC 4.4.1.5)
   enzyme: glyoxalase I, encoded by Prupe.3G022000, Prupe.6G109100, Prupe.2G024500, Prupe.1G577800, Prupe.7G224600, Prupe.4G019400, Prupe.3G012300, Prupe.7G165900, Prupe.1G014900, Prupe.3G012600, Prupe.3G012900, Prupe.3G012400, Prupe.4G216000, Prupe.3G012800, Prupe.3G012200, Prupe.1G449600
   follows step 2
2. (R)-S-lactoylglutathione + H2O => H+ + glutathione + (R)-lactate (EC 3.1.2.6)
   enzyme: Hydroxyacylglutathione hydrolase, encoded by Prupe.1G198300, Prupe.2G266700
3. a ubiquinone + (R)-lactate [in] => a ubiquinol + pyruvate [in] (EC 1.1.5.12; location: inner membrane (sensu Gram-negative Bacteria))
   enzyme: D-lactate dehydrogenase (quionone), encoded by Prupe.7G088900, Prupe.7G088800

Genes (20): Prupe.3G022000, Prupe.6G109100, Prupe.2G024500, Prupe.1G577800, Prupe.7G224600, Prupe.4G019400, Prupe.3G012300, Prupe.7G165900, Prupe.1G014900, Prupe.3G012600, Prupe.3G012900, Prupe.3G012400, Prupe.4G216000, Prupe.3G012800, Prupe.3G012200, Prupe.1G449600, Prupe.1G198300, Prupe.2G266700, Prupe.7G088900, Prupe.7G088800

Pathway name: methylglyoxal degradation I

Identifier: PWY-5386
Pathway class: Methylglyoxal Detoxification
Linked pathways: pyruvate -> pyruvate decarboxylation to acetyl CoA; methylglyoxal -> L-threonine degradation III (to methylglyoxal)
Evidence in the reference record: experimental

Summary (from the reference record of this pathway):
General Information: The glyoxalase system consists of two enzymes, lactoylglutathione lyase (glyoxalase I, EC 4.4.1.5) and hydroxyacylglutathione hydrolase (glyoxalase II, EC 3.1.2.6) that act coordinately to convert a variety of α-keto aldehydes into hydroxyacids in the presence of glutathione. Glyoxalase I, a Zn(II) or Ni(II) metalloprotein, is capable of forming (2-hydroxyacyl)-glutathione from a variety of α-ketoaldehydes in the presence of glutathione. These glutathione thiolesters are then hydrolyzed by glyoxalase II to form free hydroxyacids and simultaneously regenerate glutathione. The glyoxalase system has been found in all organisms studied to date; however, its exact role in the cell has still not been clearly defined. Although glyoxalase I and II can utilize a number of 2-oxoaldehydes, the primary physiological substrate of the glyoxalase system appears to be methylglyoxal (MG), a cytotoxic compound formed primarily as a byproduct of carbohydrate and lipid metabolism [PMID 2021650, 7213621, 8805566]. MG is both mutagenic and cytotoxic: it reacts with DNA to form modified guanylate residues and interstrand crosslinks; MG also reacts with proteins to form glycosylamine derivatives of arginine and lysine and hemithioacetals with cysteines. Therefore it has been postulated that one of the main roles of the glyoxalase system is the glutathione-based detoxification of MG.
